Protein biosynthesis > ribosome biogenesis > rRNA biosynthesis > post-transcriptional rRNA modification > methylation
Selaginella moellendorffii, MapMan bin assignment (PLAZA 5.0)

Identifier: 17.1.1.2.1
Parent bin: Protein biosynthesis > ribosome biogenesis > rRNA biosynthesis > post-transcriptional rRNA modification
Child terms with annotated genes: Protein biosynthesis > ribosome biogenesis > rRNA biosynthesis > post-transcriptional rRNA modification > methylation > rRNA adenosine dimethylase (DIM1A) (1); Protein biosynthesis > ribosome biogenesis > rRNA biosynthesis > post-transcriptional rRNA modification > methylation > rRNA adenosine dimethylase (PFC) (1); Protein biosynthesis > ribosome biogenesis > rRNA biosynthesis > post-transcriptional rRNA modification > methylation > rRNA guanosine methyltransferase (RID2/Bud23/WBSCR22) (1); Protein biosynthesis > ribosome biogenesis > rRNA biosynthesis > post-transcriptional rRNA modification > methylation > C/D small nucleolar ribonucleoprotein (snoRNP) rRNA methylation complex (4)

Protein biosynthesis > ribosome biogenesis > rRNA biosynthesis > post-transcriptional rRNA modification > methylation > rRNA adenosine dimethylase (DIM1A) (1):
SMO236G0014

Protein biosynthesis > ribosome biogenesis > rRNA biosynthesis > post-transcriptional rRNA modification > methylation > rRNA adenosine dimethylase (PFC) (1):
- SMO244G0093

Protein biosynthesis > ribosome biogenesis > rRNA biosynthesis > post-transcriptional rRNA modification > methylation > rRNA guanosine methyltransferase (RID2/Bud23/WBSCR22) (1):
- SMO367G1042

Protein biosynthesis > ribosome biogenesis > rRNA biosynthesis > post-transcriptional rRNA modification > methylation > C/D small nucleolar ribonucleoprotein (snoRNP) rRNA methylation complex (4):
SMO353G0194, SMO116G0298, SMO116G0099, SMO327G0021
